A KEGG organism pathway
Organism: Dreissena polymorpha (zebra mussel) (Eukaryotes > Animals > other Protostomes > Mollusks)
Projected from a reference pathway through KEGG orthologs, so not all of it need apply to this organism.

Reaction sequence 1
Step 1: C22970 => C22971. C22970 + H2O <=> C22971 + Hexadecanoic acid (R13398, EC 3.-.-.-). Catalysed by GPI inositol-deacylase: 127868446.
Step 2: C22971 => C22963. C22971 + H2O <=> C22963 + Ethanolamine phosphate (R13399, EC 3.1.-.-). Catalysed by ethanolamine phosphate phosphodiesterase: 127843691.
Step 3: C22963 => C22964. C22963 + H2O <=> C22964 + Unsaturated fatty acid (R13394, EC 3.1.1.-). Catalysed by post-GPI attachment to proteins factor 3: 127854909.
Step 4: C22964 => C22965. C22964 + Stearoyl-CoA <=> C22965 + CoA (R13396, EC 2.3.1.-). Catalysed by post-GPI attachment to proteins factor 2: 127852711, 127853884, 127874292, 127876374, 127878984.

Reaction sequence 2
Step 1: 1-Phosphatidyl-D-myo-inositol => (GlcNAc)1 (Ino-P)1. UDP-N-acetyl-D-glucosamine + 1-Phosphatidyl-D-myo-inositol <=> UDP + G00143 (R05916, EC 2.4.1.198). Catalysed by phosphatidylinositol N-acetylglucosaminyltransferase subunit A: 127831716, 127840032; phosphatidylinositol N-acetylglucosaminyltransferase subunit H: 127871718; phosphatidylinositol N-acetylglucosaminyltransferase subunit C: 127837582; phosphatidylinositol N-acetylglucosaminyltransferase subunit Q: 127866252; phosphatidylinositol N-acetylglucosaminyltransferase subunit P: 127832408; dolichol phosphate-mannose biosynthesis regulatory protein: 127836958.
Step 2: (GlcNAc)1 (Ino-P)1 => (GlcN)1 (Ino-P)1. G00143 + H2O <=> G00144 + Acetate (R05917, EC 3.5.1.89). Catalysed by N-acetylglucosaminylphosphatidylinositol deacetylase: 127875233.
Step 3: (GlcN)1 (Ino-P)1 => (GlcN)1 (Ino(acyl)-P)1. G00144 + Palmitoyl-CoA <=> G00145 + CoA (R05918, EC 2.3.-.-). Catalysed by glucosaminylphosphatidylinositol acyltransferase: 127863133, 127852634.
Step 4: (GlcN)1 (Ino(acyl)-P)1 => (GlcN)1 (Ino(acyl)-P)1 (Man)1. Dolichyl phosphate D-mannose + G00145 <=> Dolichyl phosphate + G00146 (R05919, EC 2.4.1.-). Catalysed by GPI mannosyltransferase 1 subunit M: 127846380; GPI mannosyltransferase 1 subunit X: 127866202.
Step 5: (GlcN)1 (Ino(acyl)-P)1 (Man)1 <=> (GlcN)1 (Ino(acyl)-P)1 (Man)2. G00146 + Dolichyl phosphate D-mannose <=> G13128 + Dolichyl phosphate (R12350, EC 2.4.1.-). Catalysed by GPI mannosyltransferase 2: 127843915.
Step 6: (GlcN)1 (Ino(acyl)-P)1 (Man)2 <=> (GlcN)1 (Ino(acyl)-P)1 (Man)2 (EtN)1 (P)1. G13128 + Phosphatidylethanolamine <=> G00148 + 1,2-Diacyl-sn-glycerol (R12351, EC 2.7.-.-). Catalysed by GPI ethanolamine phosphate transferase 1: 127869301, 127833528, 127861432.
Step 7: (GlcN)1 (Ino(acyl)-P)1 (Man)2 (EtN)1 (P)1 => (GlcN)1 (Ino(acyl)-P)1 (Man)3 (EtN)1 (P)1. Dolichyl phosphate D-mannose + G00148 <=> Dolichyl phosphate + G00149 (R05922, EC 2.4.1.-). Catalysed by GPI mannosyltransferase 3: 127862883.
Step 8: (GlcN)1 (Ino(acyl)-P)1 (Man)3 (EtN)1 (P)1 => (GlcN)1 (Ino(acyl)-P)1 (Man)3 (EtN)2 (P)2. Phosphatidylethanolamine + G00149 <=> 1,2-Diacyl-sn-glycerol + G13044 (R08107, EC 2.7.-.-). Catalysed by GPI ethanolamine phosphate transferase 2/3 subunit F: 127873908; GPI ethanolamine phosphate transferase 3 subunit O: 127877395.
Step 9: (GlcN)1 (Ino(acyl)-P)1 (Man)3 (EtN)2 (P)2 => (GlcN)1 (Ino(acyl)-P)1 (Man)3 (EtN)3 (P)3. Phosphatidylethanolamine + G13044 <=> 1,2-Diacyl-sn-glycerol + G13152 (R12702, EC 2.7.-.-). Catalysed by GPI ethanolamine phosphate transferase 2/3 subunit F: 127873908; ethanolamine phosphate transferase 2 subunit G: 127855253.

Further reactions
* (GlcN)1 (Ino-P)1 => 6-(alpha-D-glucosaminyl)-1D-myo-inositol. G00144 + H2O <=> 6-(alpha-D-glucosaminyl)-1D-myo-inositol + Phosphatidate (R06623, EC 3.1.4.50). Catalysed by glycosylphosphatidylinositol phospholipase D: 127843817.
* (GlcN)1 (Ino(acyl)-P)1 (Man)4 (EtN)1 (P)1 + Phosphatidylethanolamine => (GlcN)1 (Ino(acyl)-P)1 (Man)4 (EtN)2 (P)2. Phosphatidylethanolamine + G00140 <=> 1,2-Diacyl-sn-glycerol + G00141 (R05923, EC 2.7.-.-). Catalysed by GPI ethanolamine phosphate transferase 2/3 subunit F: 127873908; GPI ethanolamine phosphate transferase 3 subunit O: 127877395.
* (GlcN)1 (Ino(acyl)-P)1 (Man)4 (EtN)2 (P)2 + Phosphatidylethanolamine => (GlcN)1 (Ino(acyl)-P)1 (Man)4 (EtN)3 (P)3. Phosphatidylethanolamine + G00141 <=> 1,2-Diacyl-sn-glycerol + G00151 (R05924, EC 2.7.-.-). Catalysed by GPI ethanolamine phosphate transferase 2/3 subunit F: 127873908; ethanolamine phosphate transferase 2 subunit G: 127855253.
* C22972 => Hexadecanoic acid + C22966. C22972 + H2O <=> C22966 + Hexadecanoic acid (R12687, EC 3.-.-.-). Catalysed by GPI inositol-deacylase: 127868446.

Other genes on the map
* 127844656: glycosylphosphatidylinositol anchor attachment 1 protein-like [K05289]
* 127846117: glycosylphosphatidylinositol anchor attachment 1 protein-like [K05289]
* 127837322: GPI-anchor transamidase-like [K05290]
* 127841773: GPI transamidase component PIG-S-like isoform X1 [K05291]
* 127844670: GPI transamidase component PIG-T-like [K05292]
* 127870947: phosphatidylinositol glycan anchor biosynthesis class U protein-like [K05293]

The pathway described above: Glycosylphosphatidylinositol (GPI)-anchor biosynthesis - Dreissena polymorpha (zebra mussel)
KEGG pathway dpol00563
Class: Metabolism > Glycan biosynthesis and metabolism

Cell surface proteins can be attached to the cell membrane via the glycolipid structure called glycosylphosphatidylinositol (GPI) anchor. Hundreds of GPI-anchored proteins have been identified in many eukaryotes ranging from protozoa and fungi to mammals. All protein-linked GPI anchors share a common core structure, characterized by the substructure Man (a1-4) GlcN (a1-6) myo-inositol-1P-lipid. Biosynthesis of GPI anchors proceeds in three stages: (i) preassembly of a GPI precursor in the ER membrane, (ii) attachment of the GPI to the C-terminus of a newly synthesized protein in the lumen of the ER, and (iii) lipid remodeling and/or carbohydrate side-chain modifications in the ER and the Golgi. Defects of GPI anchor biosynthesis gene result in a genetic disorder, paroxysmal nocturnal hemoglobinuria.

Modules complete in this genome
* GPI-anchor remodeling (M00983)
